# Novobiocin biosynthesis - Fictibacillus arsenicus
KEGG pathway far00401
Organism: Fictibacillus arsenicus (Prokaryotes > Bacteria > Bacilli > Fictibacillus)
The steps and any description are KEGG's general ones. This genome's genes are matched to them by orthology.
Class: Metabolism > Biosynthesis of other secondary metabolites

Reactions
* L-Tyrosine <=> 3-(4-Hydroxyphenyl)pyruvate. L-Tyrosine + 2-Oxoglutarate <=> 3-(4-Hydroxyphenyl)pyruvate + L-Glutamate (R00734, EC 2.6.1.1, 2.6.1.9). Catalysed by aspartate aminotransferase: ABE41_011665; histidinol-phosphate aminotransferase: ABE41_011795.
* Prephenate => 3-(4-Hydroxyphenyl)pyruvate. Prephenate + NAD+ <=> 3-(4-Hydroxyphenyl)pyruvate + CO2 + NADH + H+ (R01728, EC 1.3.1.12). Catalysed by prephenate dehydrogenase: ABE41_010995.
